A KEGG organism pathway
Organism: Desulfosarcina alkanivorans (Prokaryotes > Bacteria > Thermodesulfobacteriota > Desulfosarcina)
Derived from the reference map by orthology, which does not show that the pathway is active here.
Only part of this genome's gene assignments is listed here.

Reaction sequence 1:
1) Tetrahydrofolate <=> 5,10-Methylenetetrahydrofolate. 5,10-Methylenetetrahydrofolate + Glycine + H2O <=> Tetrahydrofolate + L-Serine (R00945, EC 2.1.2.1). Catalysed by glycine hydroxymethyltransferase: glyA (DSCA_30430).
2) 5,10-Methylenetetrahydrofolate <=> 5,10-Methenyltetrahydrofolate. 5,10-Methylenetetrahydrofolate + NADP+ <=> 5,10-Methenyltetrahydrofolate + NADPH (R01220, EC 1.5.1.5). Catalysed by methylenetetrahydrofolate dehydrogenase (NADP+) / methenyltetrahydrofolate cyclohydrolase: folD2 (DSCA_01170).
3) 5,10-Methenyltetrahydrofolate <=> 10-Formyltetrahydrofolate. 5,10-Methenyltetrahydrofolate + H2O <=> 10-Formyltetrahydrofolate + H+ (R01655, EC 3.5.4.9). Catalysed by methylenetetrahydrofolate dehydrogenase (NADP+) / methenyltetrahydrofolate cyclohydrolase: folD2.
4) 10-Formyltetrahydrofolate <=> Tetrahydrofolate. Tetrahydrofolate + Formate + ATP <=> ADP + Orthophosphate + 10-Formyltetrahydrofolate (R00943, EC 6.3.4.3). Catalysed by formate--tetrahydrofolate ligase: fhs (DSCA_16740).

Reaction sequence 2 (genes listed for only part of it):
1) L-Methionine => S-Adenosyl-L-methionine. Orthophosphate + Diphosphate + S-Adenosyl-L-methionine <=> ATP + L-Methionine + H2O (R00177, EC 2.5.1.6). Catalysed by S-adenosylmethionine synthetase: metK_1 (DSCA_15860), metK_2 (DSCA_45330).
2) S-Adenosyl-L-methionine => S-Adenosyl-L-homocysteine. Reaction R04858.
3) S-Adenosyl-L-homocysteine => L-Homocysteine. S-Adenosyl-L-homocysteine + H2O <=> Adenosine + L-Homocysteine (R00192, EC 3.13.2.1). Catalysed by adenosylhomocysteinase: ahcY_1 (DSCA_15870), ahcY_2 (DSCA_45340).
4) L-Serine + L-Homocysteine => L-Cystathionine. Reaction R01290.

Reaction sequence 3 (genes listed for only part of it):
1) Betaine => N,N-Dimethylglycine. Betaine + L-Homocysteine <=> N,N-Dimethylglycine + L-Methionine (R02821, EC 2.1.1.5). Catalysed by betaine-homocysteine S-methyltransferase: DSCA_49870.
2) N,N-Dimethylglycine => Sarcosine. N,N-Dimethylglycine + Tetrahydrofolate + Electron-transferring flavoprotein <=> Sarcosine + 5,10-Methylenetetrahydrofolate + Reduced electron-transferring flavoprotein (R01565, EC 1.5.8.4). Catalysed by dimethylglycine dehydrogenase: DSCA_57620.
3) Sarcosine => Glycine. Reaction R00611.

Further reactions:
* Choline => Betaine aldehyde. Choline + Acceptor <=> Betaine aldehyde + Reduced acceptor (R01025, EC 1.1.99.1). Catalysed by choline dehydrogenase: betA (DSCA_24820).
* 5-Methyltetrahydrofolate <=> Tetrahydrofolate. 5-Methyltetrahydrofolate + L-Homocysteine <=> Tetrahydrofolate + L-Methionine (R00946, EC 2.1.1.13). Catalysed by 5-methyltetrahydrofolate--homocysteine methyltransferase: DSCA_48660, DSCA_50520.
* Tetrahydrofolate <=> 5,10-Methylenetetrahydrofolate. [Protein]-S8-aminomethyldihydrolipoyllysine + Tetrahydrofolate <=> Dihydrolipoylprotein + 5,10-Methylenetetrahydrofolate + Ammonia (R04125, EC 2.1.2.10). Catalysed by glycine cleavage system T protein (aminomethyltransferase): gcvT (DSCA_34590).
* 5,10-Methylenetetrahydrofolate <=> Dihydrofolate. dUMP + 5,10-Methylenetetrahydrofolate <=> Dihydrofolate + dTMP (R02101, EC 2.1.1.45). Catalysed by thymidylate synthase: thyA (DSCA_20440).
* Dihydrofolate <=> Tetrahydrofolate. Tetrahydrofolate + NAD+ <=> Dihydrofolate + NADH + H+ (R00936, EC 1.5.1.3). Catalysed by dihydrofolate reductase: DSCA_08010.
* Dihydrofolate <=> Tetrahydrofolate. Tetrahydrofolate + NADP+ <=> Dihydrofolate + NADPH + H+ (R00939, EC 1.5.1.3). Catalysed by dihydrofolate reductase: DSCA_08010.
* 5,10-Methylenetetrahydrofolate => 5-Methyltetrahydrofolate. 5-Methyltetrahydrofolate + NAD+ <=> 5,10-Methylenetetrahydrofolate + NADH + H+ (R07168, EC 1.5.1.54). Catalysed by methylenetetrahydrofolate reductase (NADH): DSCA_12720, DSCA_47540, DSCA_51890, DSCA_62700.
* 5,10-Methenyltetrahydrofolate => Folinic acid. Folinic acid <=> 5,10-Methenyltetrahydrofolate + H2O (R02300, EC 2.1.2.10). Catalysed by glycine cleavage system T protein (aminomethyltransferase): gcvT.
* Folinic acid => 5,10-Methenyltetrahydrofolate. ATP + Folinic acid + H+ <=> ADP + Orthophosphate + 5,10-Methenyltetrahydrofolate (R02301, EC 6.3.3.2). Catalysed by 5-formyltetrahydrofolate cyclo-ligase: DSCA_58400.
* 5,10-Methenyltetrahydrofolate <=> 5-Formiminotetrahydrofolate. 5-Formiminotetrahydrofolate + H+ <=> 5,10-Methenyltetrahydrofolate + Ammonia (R02302, EC 4.3.1.4). Catalysed by glutamate formiminotransferase / formiminotetrahydrofolate cyclodeaminase: DSCA_14380.
* 5-Formiminotetrahydrofolate <=> Tetrahydrofolate. 5-Formiminotetrahydrofolate + L-Glutamate <=> Tetrahydrofolate + N-Formimino-L-glutamate (R02287, EC 2.1.2.5). Catalysed by glutamate formiminotransferase / formiminotetrahydrofolate cyclodeaminase: DSCA_14380.
* 5,10-Methenyltetrahydrofolate => Tetrahydrofolate. 5'-Phosphoribosylglycinamide + 5,10-Methenyltetrahydrofolate + H2O <=> 5'-Phosphoribosyl-N-formylglycinamide + Tetrahydrofolate (R04326, EC 2.1.2.2). Catalysed by phosphoribosylglycinamide formyltransferase 1: purN (DSCA_30600).
* Folinic acid => Tetrahydrofolate. Folinic acid + L-Glutamate <=> Tetrahydrofolate + N-Formyl-L-glutamate (R03189, EC 2.1.2.5). Catalysed by glutamate formiminotransferase / formiminotetrahydrofolate cyclodeaminase: DSCA_14380.
* 10-Formyltetrahydrofolate <=> Tetrahydrofolate. 10-Formyltetrahydrofolate + 5'-Phosphoribosylglycinamide <=> Tetrahydrofolate + 5'-Phosphoribosyl-N-formylglycinamide (R04325, EC 2.1.2.2). Catalysed by phosphoribosylglycinamide formyltransferase 1: purN.
* 10-Formyltetrahydrofolate <=> Tetrahydrofolate. 10-Formyltetrahydrofolate + 1-(5'-Phosphoribosyl)-5-amino-4-imidazolecarboxamide <=> Tetrahydrofolate + 1-(5'-Phosphoribosyl)-5-formamido-4-imidazolecarboxamide (R04560, EC 2.1.2.3). Catalysed by phosphoribosylaminoimidazolecarboxamide formyltransferase / IMP cyclohydrolase: DSCA_58110, DSCA_58120.
* Folate => Tetrahydrofolate. Tetrahydrofolate + 2 NAD+ <=> Folate + 2 NADH + 2 H+ (R00937, EC 1.5.1.3). Catalysed by dihydrofolate reductase: DSCA_08010.
* Folate => Tetrahydrofolate. Tetrahydrofolate + 2 NADP+ <=> Folate + 2 NADPH + 2 H+ (R00940, EC 1.5.1.3). Catalysed by dihydrofolate reductase: DSCA_08010.
* Folate <=> Dihydrofolate. Dihydrofolate + NAD+ <=> Folate + NADH + H+ (R02235, EC 1.5.1.3). Catalysed by dihydrofolate reductase: DSCA_08010.
* Folate <=> Dihydrofolate. Dihydrofolate + NADP+ <=> Folate + NADPH + H+ (R02236, EC 1.5.1.3). Catalysed by dihydrofolate reductase: DSCA_08010.

Other genes on the map:
* DSCA_34610: glycine dehydrogenase [K00282; EC 1.4.4.2]
* gcvPB (DSCA_34620): putative glycine dehydrogenase (decarboxylating) subunit 2 [K00283; EC 1.4.4.2]
* lpdA-1 (DSCA_29700): dihydrolipoyl dehydrogenase [K00382; EC 1.8.1.4]
* DSCA_34570: dihydrolipoyl dehydrogenase [K00382; EC 1.8.1.4]
* lpdA (DSCA_42790): dihydrolipoyl dehydrogenase [K00382; EC 1.8.1.4]
* gcvH (DSCA_34600): glycine cleavage system H protein [K02437]

This pathway is One carbon pool by folate - Desulfosarcina alkanivorans.
KEGG pathway dalk00670
Class: Metabolism > Metabolism of cofactors and vitamins

Modules complete in this genome:
* C1-unit interconversion, prokaryotes (M00140)
* Glycine cleavage system (M00621)
